AGORA2 Barnesiella intestinihominis ERR2221140: Transport, periplasmatic
Organism: Barnesiella intestinihominis ERR2221140
180 reactions.

reaction | equation | compartment | EC | gene rule | PMID
12PPD_Stex: (S)-propane-1,2-diol diffusion extracellular to periplasm | (S)-propane-1,2-diol [extracellular space] <=> (S)-propane-1,2-diol [periplasm] | several | - | - | -
12PPDtpp: S-Propane-1,2-diol facilitated transport, periplasmatic | (S)-propane-1,2-diol [periplasm] <=> (S)-propane-1,2-diol [cytosol] | several | - | - | -
26DAP_Mtex: meso-2,6-Diaminoheptanedioate diffusion extracellular to periplasm | meso-2,6-Diaminoheptanedioate [extracellular space] <=> meso-2,6-Diaminoheptanedioate [periplasm] | several | - | - | -
26DAPt2rpp: meso-2,6-Diaminoheptanedioate transport via proton symport, reversible, periplasmatic | meso-2,6-Diaminoheptanedioate [periplasm] + H+ [periplasm] <=> meso-2,6-Diaminoheptanedioate [cytosol] + H+ [cytosol] | several | - | - | -
ACGALtex: N-acetyl-D-galactosamine diffusion extracellular to periplasm | N-acetyl-D-galactosamine [extracellular space] <=> N-acetyl-D-galactosamine [periplasm] | several | - | - | -
ACGALt2rpp: N-acetylgalactosamine reversible transport via proton symport, periplasmatic | N-acetyl-D-galactosamine [periplasm] + H+ [periplasm] <=> N-acetyl-D-galactosamine [cytosol] + H+ [cytosol] | several | - | - | -
ACGAMtex: N-acetyl-D-glucosamine diffusion extracellular to periplasm | N-acetyl-D-glucosamine [extracellular space] <=> N-acetyl-D-glucosamine [periplasm] | several | - | - | -
ACGAMtr2pp: acgam[c] transport via proton symport, periplasmatic | N-acetyl-D-glucosamine [periplasm] + H+ [periplasm] <=> N-acetyl-D-glucosamine [cytosol] + H+ [cytosol] | several | - | - | -
ACNAMtex: N-acetylneuraminate diffusion extracellular to periplasm | N-acetylneuraminate [extracellular space] <=> N-acetylneuraminate [periplasm] | several | - | - | -
ACNAMabcpp: N-acetylneuraminic acid uptake via ABC transporter, periplasmatic | N-acetylneuraminate [periplasm] + ATP [cytosol] + H2O [cytosol] => N-acetylneuraminate [cytosol] + ADP [cytosol] + H+ [cytosol] + phosphate [cytosol] | several | - | - | -
ACtex: acetate diffusion extracellular to periplasm | Acetate [extracellular space] <=> Acetate [periplasm] | several | - | - | -
ACtrpp: acetate transporter, periplasmatic | Acetate [periplasm] <=> Acetate [cytosol] | several | - | - | -
ADNtex: Adenosine diffusion extracellular to periplasm | Adenosine [extracellular space] <=> Adenosine [periplasm] | several | - | - | -
ADNCNT3tcpp: Adenosine Transport Cnt3, periplasmatic | Adenosine [periplasm] + H+ [periplasm] <=> Adenosine [cytosol] + H+ [cytosol] | several | - | - | -
ADOCBLtex: Adenosylcobalamin diffusion extracellular to periplasm | Adenosylcobalamin [extracellular space] <=> Adenosylcobalamin [periplasm] | several | - | - | -
ADOCBLabcpp: Adenosylcobalamin transport via ABC system, periplasmatic | Adenosylcobalamin [periplasm] + ATP [cytosol] + H2O [cytosol] => Adenosylcobalamin [cytosol] + ADP [cytosol] + H+ [cytosol] + phosphate [cytosol] | several | - | - | -
ARABTTRtex: Arabinotriose diffusion extracellular to periplasm | Arabinotriose [extracellular space] <=> Arabinotriose [periplasm] | several | - | - | -
ARAB_Ltex: L-arabinose diffusion extracellular to periplasm | L-arabinose [extracellular space] <=> L-arabinose [periplasm] | several | - | - | -
ARBabcpp: L-arabinose transport via ABC system, periplasmatic | L-arabinose [periplasm] + ATP [cytosol] + H2O [cytosol] => ADP [cytosol] + L-arabinose [cytosol] + H+ [cytosol] + phosphate [cytosol] | several | 3.6.3.17 | - | -
ARBt2rpp: L-arabinose transport via proton symport, periplasmatic | L-arabinose [periplasm] + H+ [periplasm] <=> L-arabinose [cytosol] + H+ [cytosol] | several | - | - | -
ARG_Ltex: L-arginine diffusion extracellular to periplasm | L-arginine [extracellular space] <=> L-arginine [periplasm] | several | - | - | -
ARGt2pp: L arginine transport in via proton symport, periplasmatic | L-arginine [periplasm] + H+ [periplasm] => L-arginine [cytosol] + H+ [cytosol] | several | - | - | -
CA2tex: calcium(2+) diffusion extracellular to periplasm | calcium(2+) [extracellular space] <=> calcium(2+) [periplasm] | several | 3.6.3.8 | - | -
CITCAtpp: citrate-ca2[c]:H+ symporter, periplasmatic | calcium(2+) [periplasm] + Citrate [periplasm] + H+ [periplasm] <=> calcium(2+) [cytosol] + Citrate [cytosol] + H+ [cytosol] | several | - | - | -
CBL1tex: Cob(I)alamin diffusion extracellular to periplasm | Cob(I)alamin [extracellular space] <=> Cob(I)alamin [periplasm] | several | - | - | -
CBL1abcpp: Cob(1)alamin transport via ABC system, periplasmatic | ATP [cytosol] + Cob(I)alamin [periplasm] + H2O [cytosol] => ADP [cytosol] + Cob(I)alamin [cytosol] + H+ [cytosol] + phosphate [cytosol] | several | 3.6.3.33 | - | -
CBL2tex: Cob(II)alamin diffusion extracellular to periplasm | Cob(II)alamin [extracellular space] <=> Cob(II)alamin [periplasm] | several | - | - | -
CBL2abcpp: Cob(II)alamin transport via ABC system, periplasmatic | ATP [cytosol] + Cob(II)alamin [periplasm] + H2O [cytosol] => ADP [cytosol] + Cob(II)alamin [cytosol] + H+ [cytosol] + phosphate [cytosol] | several | - | - | -
CD2abc1pp: cadmium transport out via ABC system, periplasmatic | ATP [cytosol] + Cadmium [cytosol] + H2O [cytosol] => ADP [cytosol] + Cadmium [periplasm] + H+ [cytosol] + phosphate [cytosol] | several | - | - | -
CD2t6rpp: cadmium transport out via antiport, reversible, periplasmatic | Cadmium [cytosol] + H+ [periplasm] + potassium [periplasm] <=> Cadmium [periplasm] + H+ [cytosol] + potassium [cytosol] | several | - | - | -
CD2tex: Cadmium diffusion extracellular to periplasm | Cadmium [extracellular space] <=> Cadmium [periplasm] | several | - | - | -
Kt1rpp: potassium transport via uniport reversible (facilitated diffusion), periplasmatic | potassium [periplasm] <=> potassium [cytosol] | several | - | - | -
Kt3pp: potassium proton antiporter irreversible, periplasmatic | H+ [periplasm] + potassium [cytosol] => H+ [cytosol] + potassium [periplasm] | several | - | - | -
Ktex: potassium diffusion extracellular to periplasm | potassium [extracellular space] <=> potassium [periplasm] | several | - | - | -
ZN2t4pp: ZN2t4, periplasmatic | H+ [periplasm] + potassium [periplasm] + Zinc [cytosol] <=> H+ [cytosol] + potassium [cytosol] + Zinc [periplasm] | several | - | - | -
ZN2tex: Zinc diffusion extracellular to periplasm | Zinc [extracellular space] <=> Zinc [periplasm] | several | - | - | -
ZNabcpp: zinc transport via ABC system, periplasmatic | ATP [cytosol] + H2O [cytosol] + Zinc [periplasm] => ADP [cytosol] + H+ [cytosol] + phosphate [cytosol] + Zinc [cytosol] | several | 3.6.3.5 | - | -
CELLBtex: cellobiose diffusion extracellular to periplasm | cellobiose [extracellular space] <=> cellobiose [periplasm] | several | - | - | -
CELLBabcpp: Cellobiose transport via ATP transporter, periplasmatic | ATP [cytosol] + cellobiose [periplasm] + H2O [cytosol] => ADP [cytosol] + cellobiose [cytosol] + H+ [cytosol] + phosphate [cytosol] | several | - | - | -
CITtex: Citrate diffusion extracellular to periplasm | Citrate [extracellular space] <=> Citrate [periplasm] | several | - | - | -
CLtex: Chloride diffusion extracellular to periplasm | Chloride [extracellular space] <=> Chloride [periplasm] | several | - | - | -
r2137pp: Major Facilitator(MFS) TCDB:2.A.1.14.6, periplasmatic | Chloride [periplasm] <=> Chloride [cytosol] | several | - | - | -
CO2tex: carbon dioxide diffusion extracellular to periplasm | CO2 [extracellular space] <=> CO2 [periplasm] | several | - | - | -
CO2tpp: CO2 Transporter via Diffusion, periplasmatic | CO2 [periplasm] <=> CO2 [cytosol] | several | - | - | -
COBALT2tex: Co2+ diffusion extracellular to periplasm | Co2+ [extracellular space] <=> Co2+ [periplasm] | several | - | - | -
COBALTt5pp: cobalt transport in/out via permease (no H+), periplasmatic | Co2+ [cytosol] <=> Co2+ [periplasm] | several | - | - | -
CORE2tex: Core 2 diffusion extracellular to periplasm | Core 2 [extracellular space] <=> Core 2 [periplasm] | several | - | - | -
CORE3tex: Core 3 diffusion extracellular to periplasm | Core 3 [extracellular space] <=> Core 3 [periplasm] | several | - | - | -
CORE4tex: Core 4 diffusion extracellular to periplasm | Core 4 [extracellular space] <=> Core 4 [periplasm] | several | - | - | -
CORE5tex: Core 5 diffusion extracellular to periplasm | Core 5 [extracellular space] <=> Core 5 [periplasm] | several | - | - | -
CORE6tex: Core 6 diffusion extracellular to periplasm | Core 6 [extracellular space] <=> Core 6 [periplasm] | several | - | - | -
CORE7tex: Core 7 diffusion extracellular to periplasm | Core 7 [extracellular space] <=> Core 7 [periplasm] | several | - | - | -
CORE8tex: Core 8 diffusion extracellular to periplasm | Core 8 [extracellular space] <=> Core 8 [periplasm] | several | - | - | -
CRO4t3pp: chromate transport out via proton antiport, periplasmatic | chromate [cytosol] + H+ [periplasm] <=> chromate [periplasm] + H+ [cytosol] | several | - | - | -
CRO4tex: chromate diffusion extracellular to periplasm | chromate [extracellular space] <=> chromate [periplasm] | several | - | - | -
CU2tex: Cu2+ diffusion extracellular to periplasm | Cu2+ [extracellular space] <=> Cu2+ [periplasm] | several | - | - | -
Cuabcpp: Copper transport via ABC system, periplasmatic | ATP [cytosol] + Cu2+ [periplasm] + H2O [cytosol] => ADP [cytosol] + Cu2+ [cytosol] + H+ [cytosol] + phosphate [cytosol] | several | - | - | -
Cut1pp: Copper export via ATPase, periplasmatic | ATP [cytosol] + Cu2+ [cytosol] + H2O [cytosol] => ADP [cytosol] + Cu2+ [periplasm] + H+ [cytosol] + phosphate [cytosol] | several | - | - | -
CYTDtex: Cytidine diffusion extracellular to periplasm | Cytidine [extracellular space] <=> Cytidine [periplasm] | several | - | - | -
CYTDt2rpp: Cytidine Transport in via Proton Symport, Reversible, periplasmatic | Cytidine [periplasm] + H+ [periplasm] <=> Cytidine [cytosol] + H+ [cytosol] | several | - | - | -
DAD_2tex: 2-deoxyadenosine diffusion extracellular to periplasm | 2-deoxyadenosine [extracellular space] <=> 2-deoxyadenosine [periplasm] | several | - | - | -
DADNt2rpp: deoxyadenosine transport in via proton symport reversible, periplasmatic | 2-deoxyadenosine [periplasm] + H+ [periplasm] <=> 2-deoxyadenosine [cytosol] + H+ [cytosol] | several | - | - | -
DCYTtex: Deoxycytidine diffusion extracellular to periplasm | Deoxycytidine [extracellular space] <=> Deoxycytidine [periplasm] | several | - | - | -
DCYTt2rpp: deoxycytidine transport in via proton symport reversible, periplasmatic | Deoxycytidine [periplasm] + H+ [periplasm] <=> Deoxycytidine [cytosol] + H+ [cytosol] | several | - | - | -
DDCAtex: laurate diffusion extracellular to periplasm | laurate [extracellular space] <=> laurate [periplasm] | several | - | - | -
DDCAtpp: Fatty acid (dodecanoate) transport via facilitated irreversible diffusion, periplasmatic | laurate [periplasm] <=> laurate [cytosol] | several | - | - | -
DGSNtex: Deoxyguanosine diffusion extracellular to periplasm | Deoxyguanosine [extracellular space] <=> Deoxyguanosine [periplasm] | several | - | - | -
DGSNt2pp: deoxyguanosine transport in via proton symport, periplasmatic | Deoxyguanosine [periplasm] + H+ [periplasm] => Deoxyguanosine [cytosol] + H+ [cytosol] | several | - | - | -
DINtex: Deoxyinosine diffusion extracellular to periplasm | Deoxyinosine [extracellular space] <=> Deoxyinosine [periplasm] | several | - | - | -
DINSt2pp: deoxyinosine transport in via proton symport, periplasmatic | Deoxyinosine [periplasm] + H+ [periplasm] => Deoxyinosine [cytosol] + H+ [cytosol] | several | - | - | -
DST_ANTIGENtex: disialyl-T antigen diffusion extracellular to periplasm | disialyl-T antigen [extracellular space] <=> disialyl-T antigen [periplasm] | several | - | - | -
DURItex: Deoxyuridine diffusion extracellular to periplasm | Deoxyuridine [extracellular space] <=> Deoxyuridine [periplasm] | several | - | - | -
DURIt2pp: deoxyuridine transport in via proton symport, periplasmatic | Deoxyuridine [periplasm] + H+ [periplasm] => Deoxyuridine [cytosol] + H+ [cytosol] | several | - | - | -
F1Atex: F1alpha diffusion extracellular to periplasm | F1alpha [extracellular space] <=> F1alpha [periplasm] | several | - | - | -
FE2tex: Fe2+ diffusion extracellular to periplasm | Fe2+ [extracellular space] <=> Fe2+ [periplasm] | several | - | - | -
FE2abcpp: iron (II) transport via ABC system, periplasmatic | ATP [cytosol] + Fe2+ [periplasm] + H2O [cytosol] => ADP [cytosol] + Fe2+ [cytosol] + H+ [cytosol] + phosphate [cytosol] | several | - | - | -
FE3tex: Fe3+ diffusion extracellular to periplasm | Fe3+ [extracellular space] <=> Fe3+ [periplasm] | several | - | - | -
FE3abcpp: iron (III) transport via ABC system, periplasmatic | ATP [cytosol] + Fe3+ [periplasm] + H2O [cytosol] => ADP [cytosol] + Fe3+ [cytosol] + H+ [cytosol] + phosphate [cytosol] | several | 3.6.3.30 | - | -
FOLtex: Folate diffusion extracellular to periplasm | Folate [extracellular space] <=> Folate [periplasm] | several | - | - | -
FOLtpp: FOLt, periplasmatic | Folate [periplasm] + H+ [periplasm] <=> Folate [cytosol] + H+ [cytosol] | several | - | - | -
FORtex: Formate diffusion extracellular to periplasm | Formate [extracellular space] <=> Formate [periplasm] | several | - | - | -
FORt2rpp: formate transport in via proton symport, periplasmatic | Formate [periplasm] + H+ [periplasm] <=> Formate [cytosol] + H+ [cytosol] | several | - | - | -
FUMtex: Fumarate diffusion extracellular to periplasm | Fumarate [extracellular space] <=> Fumarate [periplasm] | several | - | - | -
FUMt2pp: fumarate irreversible transport via symport, periplasmatic | Fumarate [periplasm] + H+ [periplasm] => Fumarate [cytosol] + H+ [cytosol] | several | - | - | -
GALtex: D-Galactose diffusion extracellular to periplasm | D-Galactose [extracellular space] <=> D-Galactose [periplasm] | several | - | - | -
GALabcpp: D-galactose transport via ABC system, periplasmatic | ATP [cytosol] + D-Galactose [periplasm] + H2O [cytosol] => ADP [cytosol] + D-Galactose [cytosol] + H+ [cytosol] + phosphate [cytosol] | several | 3.6.3.17 | - | -
GALt2_2pp: D-Galactose Transport via Proton Symport, periplasmatic | D-Galactose [periplasm] + 2 H+ [periplasm] <=> D-Galactose [cytosol] + 2 H+ [cytosol] | several | - | - | -
GAMtex: D-Glucosamine diffusion extracellular to periplasm | D-Glucosamine [extracellular space] <=> D-Glucosamine [periplasm] | several | - | - | -
GAMt2rpp: glucosamine transport (proton symport), periplasmatic | D-Glucosamine [periplasm] + H+ [periplasm] <=> D-Glucosamine [cytosol] + H+ [cytosol] | several | - | - | -
GLC_Dtex: D-glucose diffusion extracellular to periplasm | D-glucose [extracellular space] <=> D-glucose [periplasm] | several | - | - | -
GLCabcpp: D-glucose transport via ABC system, periplasmatic | ATP [cytosol] + D-glucose [periplasm] + H2O [cytosol] => ADP [cytosol] + D-glucose [cytosol] + H+ [cytosol] + phosphate [cytosol] | several | 3.6.3.17 | - | -
GLN_Ltex: L-glutamine diffusion extracellular to periplasm | L-glutamine [extracellular space] <=> L-glutamine [periplasm] | several | - | - | -
GLNt4pp: Transport of L-Glutamine  via Sodium Symport, Reversible, periplasmatic | L-glutamine [periplasm] + Sodium [periplasm] => L-glutamine [cytosol] + Sodium [cytosol] | several | - | - | -
GLYC3Ptex: Glycerol 3-phosphate diffusion extracellular to periplasm | Glycerol 3-phosphate [extracellular space] <=> Glycerol 3-phosphate [periplasm] | several | - | - | -
GLYC3Ptpp: glycerol-3-phosphate transport in via proton symport, periplasmatic | Glycerol 3-phosphate [periplasm] + H+ [periplasm] <=> Glycerol 3-phosphate [cytosol] + H+ [cytosol] | several | - | - | -
GLYCtex: Glycerol diffusion extracellular to periplasm | Glycerol [extracellular space] <=> Glycerol [periplasm] | several | - | - | -
GLYCtpp: Glycerol Transport via Channel, periplasmatic | Glycerol [cytosol] <=> Glycerol [periplasm] | several | - | - | -
GNCORE1tex: GlcNAc-alpha-1,4-Core 1 diffusion extracellular to periplasm | GlcNAc-alpha-1,4-Core 1 [extracellular space] <=> GlcNAc-alpha-1,4-Core 1 [periplasm] | several | - | - | -
GNCORE2tex: GlcNAc-alpha-1,4-Core 2 diffusion extracellular to periplasm | GlcNAc-alpha-1,4-Core 2 [extracellular space] <=> GlcNAc-alpha-1,4-Core 2 [periplasm] | several | - | - | -
GSNtex: Guanosine diffusion extracellular to periplasm | Guanosine [extracellular space] <=> Guanosine [periplasm] | several | - | - | -
GSNt2rpp: Guanosine Transport in via Proton Symport Reversible, periplasmatic | Guanosine [periplasm] + H+ [periplasm] <=> Guanosine [cytosol] + H+ [cytosol] | several | - | - | -
GTHOXtex: Oxidized glutathione diffusion extracellular to periplasm | Oxidized glutathione [extracellular space] <=> Oxidized glutathione [periplasm] | several | - | - | -
GTHOXti3pp: oxidized glutathione irreversible uniport, periplasmatic | Oxidized glutathione [periplasm] => Oxidized glutathione [cytosol] | several | - | - | -
H2Otex: Water diffusion extracellular to periplasm | H2O [extracellular space] <=> H2O [periplasm] | several | - | - | -
H2Otpp: H2O Transport via Diffusion, periplasmatic | H2O [periplasm] <=> H2O [cytosol] | several | - | - | -
H2Stex: Hydrogen sulfide diffusion extracellular to periplasm | Hydrogen sulfide [extracellular space] <=> Hydrogen sulfide [periplasm] | several | - | - | -
H2Stpp: h2s transport (diffusion), periplasmatic | Hydrogen sulfide [periplasm] <=> Hydrogen sulfide [cytosol] | several | - | - | -
HG2abcpp: Mercury (Hg+2) ABC transporter, periplasmatic | ATP [cytosol] + H2O [cytosol] + Hg2+ [cytosol] => ADP [cytosol] + H+ [cytosol] + Hg2+ [periplasm] + phosphate [cytosol] | several | - | - | -
HG2tex: Hg2+ diffusion extracellular to periplasm | Hg2+ [extracellular space] <=> Hg2+ [periplasm] | several | - | - | -
Htex: proton diffusion extracellular to periplasm | H+ [extracellular space] <=> H+ [periplasm] | several | - | - | -
INStex: Inosine diffusion extracellular to periplasm | Inosine [extracellular space] <=> Inosine [periplasm] | several | - | - | -
INSt2pp: Inosine Transport in via Proton Symport, Reversible, periplasmatic | H+ [periplasm] + Inosine [periplasm] <=> H+ [cytosol] + Inosine [cytosol] | several | - | - | -
LCTStex: Lactose diffusion extracellular to periplasm | Lactose [extracellular space] <=> Lactose [periplasm] | several | - | - | -
LCTSabcpp: lactose transport via ABC system (import), periplasmatic | ATP [cytosol] + H2O [cytosol] + Lactose [periplasm] => ADP [cytosol] + H+ [cytosol] + Lactose [cytosol] + phosphate [cytosol] | several | - | - | -
LEU_Ltex: L-leucine diffusion extracellular to periplasm | L-leucine [extracellular space] <=> L-leucine [periplasm] | several | - | - | -
LEUabcpp: L-leucine transport via ABC system, periplasmatic | ATP [cytosol] + H2O [cytosol] + L-leucine [periplasm] => ADP [cytosol] + H+ [cytosol] + L-leucine [cytosol] + phosphate [cytosol] | several | - | - | -
LYS_Ltex: L-lysine diffusion extracellular to periplasm | L-lysine [extracellular space] <=> L-lysine [periplasm] | several | - | - | -
LYSt3rpp: L-lysine transport out via proton antiport reversible, periplasmatic | H+ [periplasm] + L-lysine [cytosol] <=> H+ [cytosol] + L-lysine [periplasm] | several | - | - | -
MALTtex: Maltose diffusion extracellular to periplasm | Maltose [extracellular space] <=> Maltose [periplasm] | several | - | - | -
MALTabcpp: maltose transport via ABC system, periplasmatic | ATP [cytosol] + H2O [cytosol] + Maltose [periplasm] => ADP [cytosol] + H+ [cytosol] + Maltose [cytosol] + phosphate [cytosol] | several | 3.6.3.19 | - | -
MANtex: D-Mannose diffusion extracellular to periplasm | D-Mannose [extracellular space] <=> D-Mannose [periplasm] | several | - | - | -
MANabcpp: mannose transport via ABC transporter, periplasmatic | ATP [cytosol] + H2O [cytosol] + D-Mannose [periplasm] => ADP [cytosol] + H+ [cytosol] + D-Mannose [cytosol] + phosphate [cytosol] | several | - | - | -
MG2tex: magnesium diffusion extracellular to periplasm | magnesium [extracellular space] <=> magnesium [periplasm] | several | - | - | -
MG2abcpp: magnesium transport via ABC system, periplasmatic | ATP [cytosol] + H2O [cytosol] + magnesium [periplasm] => ADP [cytosol] + H+ [cytosol] + magnesium [cytosol] + phosphate [cytosol] | several | - | - | -
MN2tex: Mn2+ diffusion extracellular to periplasm | Mn2+ [extracellular space] <=> Mn2+ [periplasm] | several | - | - | -
MNt2pp: manganese transport in via proton symport, periplasmatic | H+ [periplasm] + Mn2+ [periplasm] => H+ [cytosol] + Mn2+ [cytosol] | several | - | - | -
MQN7tex: Menaquinone 7 diffusion extracellular to periplasm | Menaquinone 7 [extracellular space] <=> Menaquinone 7 [periplasm] | several | - | - | -
MK7tepp: Menaquinone secretion (menaquinone 7), periplasmatic | Menaquinone 7 [periplasm] => Menaquinone 7 [cytosol] | several | - | - | -
NA1tex: Sodium diffusion extracellular to periplasm | Sodium [extracellular space] <=> Sodium [periplasm] | several | - | - | -
NACt2rpp: Nicotinic acid transport by proton symport reversible, periplasmatic | H+ [cytosol] + Nicotinate [cytosol] <=> H+ [periplasm] + Nicotinate [periplasm] | several | - | - | -
NACtex: Nicotinate diffusion extracellular to periplasm | Nicotinate [extracellular space] <=> Nicotinate [periplasm] | several | - | - | -
NAt3_1pp: Sodium Proton Antiporter (H:Na Is 1:1), periplasmatic | H+ [periplasm] + Sodium [cytosol] <=> H+ [cytosol] + Sodium [periplasm] | several | - | - | -
NH4tbpp: Transport of Ammonium ion, periplasmatic | Ammonium [periplasm] <=> Ammonium [cytosol] | several | - | - | -
NH4tex: Ammonium diffusion extracellular to periplasm | Ammonium [extracellular space] <=> Ammonium [periplasm] | several | - | - | -
O2t5ipp: O2 transport in via diffusion, periplasmatic | O2 [periplasm] => O2 [cytosol] | several | - | - | -
O2tex: O2 diffusion extracellular to periplasm | O2 [extracellular space] <=> O2 [periplasm] | several | - | - | -
OCDCAtex: octadecanoate (n-C18:0) diffusion extracellular to periplasm | octadecanoate (n-C18:0) [extracellular space] <=> octadecanoate (n-C18:0) [periplasm] | several | - | - | -
OCDCAt2pp: Octadecanoate transport via proton symport, periplasmatic | H+ [periplasm] + octadecanoate (n-C18:0) [periplasm] => H+ [cytosol] + octadecanoate (n-C18:0) [cytosol] | several | - | - | -
PBtex: Lead diffusion extracellular to periplasm | Lead [extracellular space] <=> Lead [periplasm] | several | - | - | -
PBtpp: Lead (Pb+2) ABC transporter, periplasmatic | ATP [cytosol] + H2O [cytosol] + Lead [cytosol] => ADP [cytosol] + H+ [cytosol] + Lead [periplasm] + phosphate [cytosol] | several | - | - | -
PHEMEtex: Protoheme diffusion extracellular to periplasm | Protoheme [extracellular space] <=> Protoheme [periplasm] | several | - | - | -
HEMEtipp: Heme transport via ABC system, periplasmatic | ATP [cytosol] + H2O [cytosol] + Protoheme [periplasm] => ADP [cytosol] + H+ [cytosol] + Protoheme [cytosol] + phosphate [cytosol] | several | - | - | -
PIt6bipp: PIt6b irreversible, periplasmatic | H+ [periplasm] + phosphate [periplasm] => H+ [cytosol] + phosphate [cytosol] | several | - | - | -
PIt7irpp: PIt7ir, periplasmatic | 3 Sodium [periplasm] + phosphate [periplasm] => 3 Sodium [cytosol] + phosphate [cytosol] | several | - | - | -
PItex: hydrogenphosphate diffusion extracellular to periplasm | phosphate [extracellular space] <=> phosphate [periplasm] | several | - | - | -
PPIt2epp: Diphosphate export via proton symport, periplasmatic | H+ [cytosol] + Diphosphate [cytosol] => H+ [periplasm] + Diphosphate [periplasm] | several | - | - | -
PPItex: Diphosphate diffusion extracellular to periplasm | Diphosphate [extracellular space] <=> Diphosphate [periplasm] | several | - | - | -
PTRCtex: Putrescine diffusion extracellular to periplasm | Putrescine [extracellular space] <=> Putrescine [periplasm] | several | - | - | -
PTRCt2pp: putrescine transport in via proton symport, periplasmatic | H+ [periplasm] + Putrescine [periplasm] => H+ [cytosol] + Putrescine [cytosol] | several | - | - | -
RIBFLVtex: Riboflavin diffusion extracellular to periplasm | Riboflavin [extracellular space] <=> Riboflavin [periplasm] | several | - | - | -
RIBFLVt2rpp: riboflavin transport in via proton symport reversible, periplasmatic | H+ [periplasm] + Riboflavin [periplasm] <=> H+ [cytosol] + Riboflavin [cytosol] | several | - | - | -
RMNtex: L-Rhamnose diffusion extracellular to periplasm | L-Rhamnose [extracellular space] <=> L-Rhamnose [periplasm] | several | - | - | -
RMNt2pp: L-rhamnose transport via proton symport, periplasmatic | H+ [periplasm] + L-Rhamnose [periplasm] <=> H+ [cytosol] + L-Rhamnose [cytosol] | several | - | - | -
SER_Ltex: L-serine diffusion extracellular to periplasm | L-serine [extracellular space] <=> L-serine [periplasm] | several | - | - | -
SERt2rpp: L-serine reversible transport via proton symport, periplasmatic | H+ [periplasm] + L-serine [periplasm] <=> H+ [cytosol] + L-serine [cytosol] | several | - | - | -
SER_THRtex: protein-linked serine or threonine residue (O-glycosylation site) diffusion extracellular to periplasm | protein-linked serine or threonine residue (O-glycosylation site) [extracellular space] <=> protein-linked serine or threonine residue (O-glycosylation site) [periplasm] | several | - | - | -
SHEMEtex: Siroheme diffusion extracellular to periplasm | Siroheme [extracellular space] <=> Siroheme [periplasm] | several | - | - | -
SHEMEabcpp: Siroheme transport via ABC system, periplasmatic | ATP [cytosol] + H2O [cytosol] + Siroheme [periplasm] => ADP [cytosol] + H+ [cytosol] + phosphate [cytosol] + Siroheme [cytosol] | several | - | - | -
SO4tex: sulfate diffusion extracellular to periplasm | sulfate [extracellular space] <=> sulfate [periplasm] | several | - | - | -
SO4t2pp: sulfate transport in via proton symport, periplasmatic | H+ [periplasm] + sulfate [periplasm] <=> H+ [cytosol] + sulfate [cytosol] | several | - | - | -
SPMDtex: Spermidine diffusion extracellular to periplasm | Spermidine [extracellular space] <=> Spermidine [periplasm] | several | - | - | -
SPMDabcpp: spermidine transport via ABC system, periplasmatic | ATP [cytosol] + H2O [cytosol] + Spermidine [periplasm] => ADP [cytosol] + H+ [cytosol] + phosphate [cytosol] + Spermidine [cytosol] | several | 3.6.3.31 | - | -
STN_ANTIGENtex: sialyl-Tn antigen diffusion extracellular to periplasm | sialyl-Tn antigen [extracellular space] <=> sialyl-Tn antigen [periplasm] | several | - | - | -
ST_ANTIGENtex: sialyl-T antigen diffusion extracellular to periplasm | sialyl-T antigen [extracellular space] <=> sialyl-T antigen [periplasm] | several | - | - | -
SUCCtex: Succinate diffusion extracellular to periplasm | Succinate [extracellular space] <=> Succinate [periplasm] | several | - | - | -
SUCCt2rpp: succinate transport via proton symport, periplasmatic | H+ [periplasm] + Succinate [periplasm] <=> H+ [cytosol] + Succinate [cytosol] | several | - | - | -
THR_Ltex: L-threonine diffusion extracellular to periplasm | L-threonine [extracellular space] <=> L-threonine [periplasm] | several | - | - | -
THRt2rpp: L-threonine reversible transport via proton symport, periplasmatic | H+ [periplasm] + L-threonine [periplasm] <=> H+ [cytosol] + L-threonine [cytosol] | several | - | - | -
THYMDtex: Thymidine diffusion extracellular to periplasm | Thymidine [extracellular space] <=> Thymidine [periplasm] | several | - | - | -
THMDt2rpp: Thymidine Transport in via Proton Symport Reversible, periplasmatic | H+ [periplasm] + Thymidine [periplasm] <=> H+ [cytosol] + Thymidine [cytosol] | several | - | - | -
TN_ANTIGENtex: Tn antigen diffusion extracellular to periplasm | Tn antigen [extracellular space] <=> Tn antigen [periplasm] | several | - | - | -
TRP_Ltex: L-tryptophan diffusion extracellular to periplasm | L-tryptophan [extracellular space] <=> L-tryptophan [periplasm] | several | - | - | -
TRPt2rpp: L-tryptophan reversible transport via proton symport, periplasmatic | H+ [periplasm] + L-tryptophan [periplasm] <=> H+ [cytosol] + L-tryptophan [cytosol] | several | - | - | -
TTDCAtex: tetradecanoate (n-C14:0) diffusion extracellular to periplasm | tetradecanoate (n-C14:0) [extracellular space] <=> tetradecanoate (n-C14:0) [periplasm] | several | - | - | -
TTDCAt2pp: Tetradecanoate transport via proton symport, periplasmatic | H+ [periplasm] + tetradecanoate (n-C14:0) [periplasm] => H+ [cytosol] + tetradecanoate (n-C14:0) [cytosol] | several | - | - | -
T_ANTIGENtex: T antigen (core 1) diffusion extracellular to periplasm | T antigen (core 1) [extracellular space] <=> T antigen (core 1) [periplasm] | several | - | - | -
URItex: Uridine diffusion extracellular to periplasm | Uridine [extracellular space] <=> Uridine [periplasm] | several | - | - | -
URIt2rpp: Uridine Transport in via Proton Symport Reversible, periplasmatic | H+ [periplasm] + Uridine [periplasm] <=> H+ [cytosol] + Uridine [cytosol] | several | - | - | -
XYL_Dtex: aldehydo-D-xylose diffusion extracellular to periplasm | aldehydo-D-xylose [extracellular space] <=> aldehydo-D-xylose [periplasm] | several | - | - | -
XYLtpp: D-Xylose Reversible Transport, periplasmatic | aldehydo-D-xylose [periplasm] <=> aldehydo-D-xylose [cytosol] | several | - | - | -